1,2-propanediol degradation in Aliiruegeria haliotis

Class: Polyol metabolism. Proteins placed by automatic annotation (unreviewed entries).

Member: phosphate propanoyltransferase (EC 2.3.1.222). Genes: CLV78_11512 (A0A2T0RFW7)
  propanoyl-CoA + phosphate = propanoyl phosphate + CoA [RHEA:28046]
